Pathway: Glycerophospholipid metabolism - Serratia symbiotica
KEGG pathway ssz00564
Organism: Serratia symbiotica (Prokaryotes > Bacteria > Enterobacteria > Serratia)
Projected from a reference pathway through KEGG orthologs, so not all of it need apply to this organism.
Class: Metabolism > Lipid metabolism

Phosphatidylethanolamine (PE) biosynthesis, PA => PS => PE (module M00093, complete in this genome):
Step 1: Phosphatidate => CDP-diacylglycerol. CTP + Phosphatidate <=> Diphosphate + CDP-diacylglycerol (R01799, EC 2.7.7.41). Catalysed by phosphatidate cytidylyltransferase: cdsA (SCc_211).
Step 2: CDP-diacylglycerol => Phosphatidylserine. CDP-diacylglycerol + L-Serine <=> CMP + Phosphatidylserine (R01800, EC 2.7.8.8). Catalysed by CDP-diacylglycerol---serine O-phosphatidyltransferase: pssA (SCc_225).
Step 3: Phosphatidylserine => Phosphatidylethanolamine. Phosphatidylserine <=> Phosphatidylethanolamine + CO2 (R02055, EC 4.1.1.65). Catalysed by phosphatidylserine decarboxylase: psd (SCc_078).

Further reactions:
- sn-Glycerol 3-phosphate <=> Glycerone phosphate. sn-Glycerol 3-phosphate + NAD+ <=> Glycerone phosphate + NADH + H+ (R00842, EC 1.1.1.94). Catalysed by glycerol-3-phosphate dehydrogenase (NAD(P)+): gpsA (SCc_038).
- 1-Acyl-sn-glycerol 3-phosphate => Phosphatidate. Phosphatidate + CoA <=> 1-Acyl-sn-glycerol 3-phosphate + Acyl-CoA (R02241, EC 2.3.1.51). Catalysed by 1-acyl-sn-glycerol-3-phosphate acyltransferase: plsC (SCc_587).
- sn-Glycerol 3-phosphate <=> Glycerone phosphate. sn-Glycerol 3-phosphate + NADP+ <=> Glycerone phosphate + NADPH + H+ (R00844, EC 1.1.1.94). Catalysed by glycerol-3-phosphate dehydrogenase (NAD(P)+): gpsA.
- sn-Glycerol 3-phosphate => 1-Acyl-sn-glycerol 3-phosphate. sn-Glycerol 3-phosphate + Acyl-CoA <=> 1-Acyl-sn-glycerol 3-phosphate + CoA (R00851, EC 2.3.1.15). Catalysed by glycerol-3-phosphate O-acyltransferase: plsB (SCc_015).
- CDP-diacylglycerol => Phosphatidylglycerophosphate. CDP-diacylglycerol + sn-Glycerol 3-phosphate <=> CMP + Phosphatidylglycerophosphate (R01801, EC 2.7.8.5). Catalysed by CDP-diacylglycerol---glycerol-3-phosphate 3-phosphatidyltransferase: pgsA (SCc_457).
- Phosphatidylglycerophosphate => Phosphatidylglycerol. Phosphatidylglycerophosphate + H2O <=> Phosphatidylglycerol + Orthophosphate (R02029, EC 3.1.3.27). Catalysed by phosphatidylglycerophosphatase A: pgpA (SCc_472).
- Phosphatidylglycerol => Cardiolipin. 2 Phosphatidylglycerol <=> Cardiolipin + Glycerol (R07390, EC 2.7.8.-). Catalysed by cardiolipin synthase A/B: cls (SCc_338).

Compounds on the reference map, across all species:
Acyl-CoA; L-Serine; Acetaldehyde; sn-Glycerol 3-phosphate; Glycerone phosphate; Choline; Phosphatidylcholine; Ethanolamine; CDP-diacylglycerol; CDP-choline; Phosphatidylglycerol; Ethanolamine phosphate; Phosphatidylethanolamine; Phosphatidate; CDP-glycerol; CDP-ethanolamine; Choline phosphate; sn-Glycerol 1-phosphate; 1,2-Diacyl-sn-glycerol; sn-Glycero-3-phosphocholine; 1-Acyl-sn-glycerol 3-phosphate; 1-Phosphatidyl-D-myo-inositol; N-Methylethanolamine phosphate; sn-Glycero-3-phosphoethanolamine; Phosphatidyl-N-methylethanolamine; Acetylcholine; Phosphatidylserine; Acylglycerone phosphate; 1-Acylglycerophosphoinositol; L-Serine-phosphoethanolamine; Phosphatidylglycerophosphate; 2-Acyl-sn-glycerol 3-phosphate; 1-Acyl-sn-glycero-3-phosphocholine; 2-Acyl-sn-glycero-3-phosphocholine; Phosphatidyl-N-dimethylethanolamine; 1-Acyl-sn-glycero-3-phosphoethanolamine; 3-(O-Geranylgeranyl)-sn-glycerol 1-phosphate; 2,3-Bis-(O-geranylgeranyl)-sn-glycerol 1-phosphate; 2-Acyl-sn-glycero-3-phosphoethanolamine; 2-Acyl-sn-glycero-3-phosphoserine; Aminoacyl-phosphatidylglycerol; Cardiolipin; Triethanolamine; Diethanolamine; Phosphodimethylethanolamine; CDP-2,3-bis-(O-geranylgeranyl)-sn-glycerol; 1-Acyl-sn-glycero-3-phosphoserine; 1-Acyl-sn-glycero-3-phosphoglycerol; Monolysocardiolipin; Diacylglycerylhomoserine; Diacylglyceryl-N,N,N-trimethylhomoserine; 2,3-Bis-(O-geranylgeranyl)-sn-glycero-1-phospho-L-serine; 2,3-Bis-(O-phytanyl)-sn-glycerol 1-phosphate; Heptaprenylglyceryl phosphate; Heptaprenylglycerol; Diacetylheptaprenylglycerol

Modules complete in this genome:
- Phosphatidylethanolamine (PE) biosynthesis, PA => PS => PE (M00093)

Related pathways:
- Glycolysis / Gluconeogenesis; Glycine, serine and threonine metabolism; Glycerolipid metabolism; Inositol phosphate metabolism; Pyruvate metabolism
